Gut microbiome atlas model msp_0926: Cysteine and methionine metabolism
Organism: unclassified Dialister (metagenomic species pangenome msp_0926)
22 reactions.
The model file names no subsystems; reactions are grouped by the subsystem or pathway that their identifiers have in BiGG, VMH, KEGG or MetaCyc, so a group may be only a fragment of its pathway.

1. L-Serine hydro-lyase (deaminating) (rxn00426), EC 4.3.1.17
   L-Serine <-> H2O + Dehydroalanine  (cytosol)

2. L-Cysteine L-homocysteine-lyase (deaminating) (rxn00566), EC 4.1.99.1, 4.4.1.1, 4.4.1.8
   H2O + L-Cysteine -> NH3 + Pyruvate + H2S  (cytosol)

3. L-Cystine Lysteine-lyase (deaminating) (rxn01735), EC 4.4.1.1, 4.4.1.8
   H2O + L-Cystine <-> NH3 + Pyruvate + Thiocysteine  (cytosol)

4. O-Acetyl-L-homoserine acetate-lyase (adding methanethiol) (rxn00952), EC 2.5.1.49, 4.2.99.8, 4.2.99.10
   H2S + O-Acetyl-L-homoserine -> Acetate + H+ + Homocysteine  (cytosol)

5. O-Acetyl-L-homoserine succinate-lyase (adding cysteine) (rxn02302), EC 2.5.1.49, 4.2.99.9
   L-Cysteine + O-Acetyl-L-homoserine <-> Acetate + Cystathionine  (cytosol)

6. S-Adenosyl-L-homocysteine hydrolase (rxn00141), EC 3.3.1.1
   Adenosine + Homocysteine -> H2O + S-Adenosyl-homocysteine  (cytosol)

7. S-Adenosyl-L-homocysteine homocysteinylribohydrolase (rxn00143), EC 3.2.2.9
   H2O + S-Adenosyl-homocysteine <-> Adenine + S-Ribosylhomocysteine  (cytosol)

8. 5'-Methylthioadenosine:orthophosphate (rxn01022), EC 2.4.2.28
   Phosphate + H+ + 5-Methylthioadenosine <-> Adenine + methylthioribose-1-phosphate  (cytosol)

9. 5-Methylthio-5-deoxy-D-ribose-1-phosphate ketol-isomerase (rxn03057), EC 5.3.1.23
   methylthioribose-1-phosphate <-> methylthioribulose-1-phosphate  (cytosol)

10. S-Methyl-5-thio-D-ribulose-1-phosphate hydro-lyase (rxn05104), EC 4.2.1.109
   methylthioribulose-1-phosphate -> H2O + 2,3-diketo5-methylthio-1-phosphopentane  (cytosol)

11. S-Adenosyl-L-methionine:L-homocysteine S-methyltransferase (rxn00452), EC 2.1.1.10
   S-Adenosyl-L-methionine + Homocysteine -> S-Adenosyl-homocysteine + L-Methionine + H+  (cytosol)

12. ATP:L-methione S-adenosyltransferase (rxn00126), EC 2.5.1.6
   H2O + ATP + L-Methionine <-> Phosphate + PPi + S-Adenosyl-L-methionine  (cytosol)

13. S-Adenosyl-L-methionine carboxy-lyase (rxn00127), EC 4.1.1.50
   S-Adenosyl-L-methionine + H+ -> CO2 + S-Adenosylmethioninamine  (cytosol)

14. S-Adenosylmethioninamine:putrescine 3-aminopropyltransferase (rxn01406), EC 2.5.1.16
   Putrescine + S-Adenosylmethioninamine -> H+ + 5-Methylthioadenosine + Spermidine  (cytosol)

15. S-Adenosyl-L-methionine:DNA (cytosine-5-)-methyltransferase (rxn06799), EC 2.1.1.37
   S-Adenosyl-L-methionine + DNA cytosine -> S-Adenosyl-homocysteine + H+ + DNA 5-methylcytosine  (cytosol)

16. L-Methionine methanethiol-lyase (deaminating) (rxn00456), EC 4.4.1.11
   H2O + L-Methionine <-> NH3 + 2-Oxobutyrate + MTTL  (cytosol)

17. 2-keto-4-methylthiobutyrate transamination (rxn05108), EC 2.6.1.5, 2.6.1.57
   L-Glutamate + 4-methylthio 2-oxobutyrate <-> 2-Oxoglutarate + L-Methionine  (cytosol)

18. 5-Methyltetrahydrofolate:L-homocysteine S-methyltransferase (rxn00693), EC 2.1.1.13, 2.1.1.14
   5-Methyltetrahydrofolate + Homocysteine -> L-Methionine + Tetrahydrofolate  (cytosol)

19. O-Succinyl-L-homoserine succinate-lyase (adding cysteine) (rxn05957), EC 2.5.1.48, 4.2.99.9, 2.5.1.-
   H2S + O-Succinyl-L-homoserine -> Succinate + H+ + Homocysteine  (cytosol)

20. O-Succinyl-L-homoserine succinate-lyase (adding cysteine) (rxn00740), EC 2.5.1.48, 4.2.99.9
   H2O + O-Succinyl-L-homoserine -> NH3 + Succinate + H+ + 2-Oxobutyrate  (cytosol)

21. 3-Mercaptolactate:NAD+ oxidoreductase (rxn02228), EC 1.1.1.27
   NADH + H+ + Mercaptopyruvate -> NAD + 3-Mercaptolactate  (cytosol)

22. O-Acetyl-L-homoserine acetate-lyase (adding methanethiol) (rxn06078), EC 2.5.1.49
   H2S2O3 + O-Acetyl-L-homoserine + trdrd -> Acetate + Sulfite + Homocysteine + trdox  (cytosol)